One subsystem of 1867263.3 (emmamglass/ProbioticsAndWomensHealth), a genome-scale metabolic model of Elizabethkingia occulta: 33 reactions and 23 genes.
The model file names no subsystems; reactions are grouped by the subsystem or pathway that their identifiers have in BiGG, VMH, KEGG or MetaCyc, so a group may be only a fragment of its pathway.
The model names genes by KEGG entries, such as ego:BBD34_10695. These are probably homologs, not this organism's own genes.

1. ACCOACr, EC 6.4.1.2
   ATP + Acetyl-CoA + H2CO3 => Malonyl-CoA + ADP + Phosphate + H+  (cytosol)
   Genes: ego:BBD34_10695 or elb:VO54_02330 or elz:FCS00_11185 or eao:BD94_0256

2. FabD, EC 2.3.1.39, 2.3.1.85, 2.3.1.86
   H+ + Malonyl-CoA + ACP <=> CoA + Malonyl-acyl-carrierprotein-  (cytosol)
   Genes: ego:BBD34_07925

3. 3-oxo-hexanoyl-[acyl-carrier protein] synthase, EC 2.3.1.179, 2.3.1.180, 2.3.1.41
   Butyryl-ACP + Malonyl-acyl-carrierprotein- <=> CO2 + 3-Oxohexanoyl-[acp] + ACP  (cytosol)
   Genes: fjo:Fjoh_4313 or ego:BBD34_16785 or een:BBD30_18870 or elb:VO54_02257

4. 3-Hydroxyhexanoyl-[Acyl-Carrier Protein] Reductase, EC 1.1.1.100, 2.3.1.85, 2.3.1.86
   D-3-Hydroxyhexanoyl-[acp] + NADP <=> NADPH + 3-Oxohexanoyl-[acp]  (cytosol)
   Genes: psyh:D0S48_15960 or htu:Htur_3779 or eao:BD94_0004 or eao:BD94_1157 or fcr:HYN56_24845 or riv:Riv7116_5337 or bbe:BBR47_56790 or rat:M949_0368 or ffa:FFWV33_19080

5. 3-oxoacyl-[acyl-carrier-protein] synthase, EC 2.3.1.179, 2.3.1.180, 2.3.1.41
   Myristoyl-ACP + Malonyl-acyl-carrierprotein- <=> 3-oxohexadecanoyl-acp + CO2 + ACP  (cytosol)
   Genes: fjo:Fjoh_4313 or ego:BBD34_16785 or een:BBD30_18870 or elb:VO54_02257

6. (3R)-3-Hydroxypalmitoyl-[acyl-carrier-protein]:NADP+ oxidoreductase, EC 1.1.1.100, 2.3.1.85, 2.3.1.86
   R-3-hydroxypalmitoyl-acyl-carrierprotein- + NADP + 2 H+ <=> NADPH + 3-oxohexadecanoyl-acp  (cytosol)
   Genes: psyh:D0S48_15960 or htu:Htur_3779 or eao:BD94_0004 or eao:BD94_1157 or fcr:HYN56_24845 or riv:Riv7116_5337 or bbe:BBR47_56790 or rat:M949_0368 or ffa:FFWV33_19080

7. 3-oxo-decanoyl-[acyl-carrier protein] synthase, EC 2.3.1.179, 2.3.1.180, 2.3.1.41
   Octanoyl-ACP + Malonyl-acyl-carrierprotein- <=> 3-oxodecanoyl-acp + CO2 + ACP  (cytosol)
   Genes: fjo:Fjoh_4313 or ego:BBD34_16785 or een:BBD30_18870 or elb:VO54_02257

8. (3R)-3-Hydroxydecanoyl-[acyl-carrier-protein]:NADP+ oxidoreductase, EC 1.1.1.100, 2.3.1.85, 2.3.1.86
   (R)-3-Hydroxydecanoyl-[acyl-carrier protein] + NADP <=> NADPH + H+ + 3-oxodecanoyl-acp  (cytosol)
   Genes: psyh:D0S48_15960 or htu:Htur_3779 or eao:BD94_0004 or eao:BD94_1157 or fcr:HYN56_24845 or riv:Riv7116_5337 or bbe:BBR47_56790 or rat:M949_0368 or ffa:FFWV33_19080

9. Beta-Ketoacyl-Acp Synthetase, EC 2.3.1.179, 2.3.1.180, 2.3.1.41
   Dodecanoyl-ACP + Malonyl-acyl-carrierprotein- <=> 3-oxotetradecanoyl-acp + CO2 + ACP  (cytosol)
   Genes: fjo:Fjoh_4313 or ego:BBD34_16785 or een:BBD30_18870 or elb:VO54_02257

10. 3-Oxo-Meristoyl-[Acyl-Carrier Protein] Reductase, EC 1.1.1.100, 2.3.1.85, 2.3.1.86
   HMA + NADP <=> NADPH + 3-oxotetradecanoyl-acp  (cytosol)
   Genes: psyh:D0S48_15960 or htu:Htur_3779 or eao:BD94_0004 or eao:BD94_1157 or fcr:HYN56_24845 or riv:Riv7116_5337 or bbe:BBR47_56790 or rat:M949_0368 or ffa:FFWV33_19080

11. 3-oxo-octanoyl-[acyl-carrier protein] synthase, EC 2.3.1.179, 2.3.1.180, 2.3.1.41
   Hexanoyl-ACP + H+ + Malonyl-acyl-carrierprotein- <=> 3-oxooctanoyl-acp + CO2 + ACP  (cytosol)
   Genes: fjo:Fjoh_4313 or ego:BBD34_16785 or een:BBD30_18870 or elb:VO54_02257

12. (3R)-3-Hydroxyoctanoyl-[acyl-carrier-protein]:NADP+ oxidoreductase, EC 1.1.1.100, 2.3.1.85, 2.3.1.86
   (R)-3-Hydroxyoctanoyl-[acyl-carrier protein] + NADP <=> NADPH + H+ + 3-oxooctanoyl-acp  (cytosol)
   Genes: psyh:D0S48_15960 or htu:Htur_3779 or eao:BD94_0004 or eao:BD94_1157 or fcr:HYN56_24845 or riv:Riv7116_5337 or bbe:BBR47_56790 or rat:M949_0368 or ffa:FFWV33_19080

13. Acetoacetyl-[Acyl-Carrier Protein] Synthase, EC 2.3.1.179, 2.3.1.180, 2.3.1.41
   Acetyl-ACP + Malonyl-acyl-carrierprotein- <=> Acetoacetyl-ACP + CO2 + ACP  (cytosol)
   Genes: fjo:Fjoh_4313 or ego:BBD34_16785 or een:BBD30_18870 or elb:VO54_02257

14. (3R)-3-Hydroxybutanoyl-[acyl-carrier protein]:NADP+ oxidoreductase, EC 1.1.1.100, 2.3.1.85, 2.3.1.86
   (R)-3-Hydroxybutanoyl-[acyl-carrier protein] + NADP <=> NADPH + Acetoacetyl-ACP  (cytosol)
   Genes: psyh:D0S48_15960 or htu:Htur_3779 or eao:BD94_0004 or eao:BD94_1157 or fcr:HYN56_24845 or riv:Riv7116_5337 or bbe:BBR47_56790 or rat:M949_0368 or ffa:FFWV33_19080

15. 3-oxo-dodecanoyl-[acyl-carrier protein] synthase, EC 2.3.1.179, 2.3.1.180, 2.3.1.41
   Decanoyl-ACP + Malonyl-acyl-carrierprotein- <=> 3-oxododecanoyl-acp + CO2 + ACP  (cytosol)
   Genes: fjo:Fjoh_4313 or ego:BBD34_16785 or een:BBD30_18870 or elb:VO54_02257

16. 3-Oxo-Dodecanoyl-[Acyl-Carrier Protein] Reductase, EC 1.1.1.100, 2.3.1.85, 2.3.1.86
   D-3-Hydroxydodecanoyl-[acp] + NADP <=> NADPH + 3-oxododecanoyl-acp  (cytosol)
   Genes: psyh:D0S48_15960 or htu:Htur_3779 or eao:BD94_0004 or eao:BD94_1157 or fcr:HYN56_24845 or riv:Riv7116_5337 or bbe:BBR47_56790 or rat:M949_0368 or ffa:FFWV33_19080

17. 3-Oxoacyl-[Acyl-Carrier-Protein] Synthase Homolog, EC 2.3.1.-, 2.3.1.179, 2.3.1.41
   hexadecanoyl-acp + H+ + Malonyl-acyl-carrierprotein- <=> 3-Oxostearoyl-[acp] + CO2 + ACP  (cytosol)
   Genes: fjo:Fjoh_4313 or ego:BBD34_16785 or een:BBD30_18870 or elb:VO54_02257

18. Oleoyl-[acyl-carrier-protein] hydrolase, EC 2.3.1.85, 3.1.2.14
   H2O + hexadecanoyl-acp <=> Palmitate + ACP  (cytosol)

19. Acyl-Coenzyme A Ligase, EC 6.2.1.3
   ATP + CoA + Palmitate => PPi + AMP + H+ + Palmitoyl-CoA  (cytosol)
   Genes: ego:BBD34_01290 or ego:BBD34_05250

20. 2enoyl-acp reductase (c4:0), EC 1.3.1.9, 2.3.1.86
   NAD + Butyryl-ACP <=> But-2-enoyl-[acyl-carrier protein] + NADH + 2 H+  (cytosol)
   Genes: egm:AYC65_10835 or ego:BBD34_04120

21. Crotonoyl-[Acyl-Carrier-Protein] Hydratase, EC 4.2.1.58
   (R)-3-Hydroxybutanoyl-[acyl-carrier protein] <=> H2O + But-2-enoyl-[acyl-carrier protein]  (cytosol)
   Genes: elb:VO54_03794

22. C-acyltransferase(decarboxylating, oxoacyl- and enoyl-reducing), EC 1.3.1.9, 2.3.1.86
   NAD + Myristoyl-ACP <=> (2E)-Tetradecenoyl-[acp] + NADH + 2 H+  (cytosol)
   Genes: egm:AYC65_10835 or ego:BBD34_04120

23. Fatty-Acid Synthase, EC 2.3.1.85, 2.3.1.86, 4.2.1.59
   HMA <=> H2O + (2E)-Tetradecenoyl-[acp]  (cytosol)
   Genes: elb:VO54_03794

24. Trans Dodec-2-Enoyl-[Acp] Reductase, EC 1.3.1.9, 2.3.1.86
   NAD + Dodecanoyl-ACP <=> (2E)-Dodecenoyl-[acp] + NADH + 2 H+  (cytosol)
   Genes: egm:AYC65_10835 or ego:BBD34_04120

25. Fatty-Acid Synthase, EC 2.3.1.85, 2.3.1.86, 4.2.1.58
   D-3-Hydroxydodecanoyl-[acp] <=> H2O + (2E)-Dodecenoyl-[acp]  (cytosol)
   Genes: elb:VO54_03794

26. 2enoyl-acp reductase (c16:0), EC 1.3.1.9, 2.3.1.86
   NAD + hexadecanoyl-acp <=> (2E)-Hexadecenoyl-[acp] + NADH + H+  (cytosol)
   Genes: egm:AYC65_10835 or ego:BBD34_04120

27. Fatty-Acid Synthase, EC 2.3.1.85, 2.3.1.86, 4.2.1.61
   2 H+ + R-3-hydroxypalmitoyl-acyl-carrierprotein- <=> H2O + (2E)-Hexadecenoyl-[acp]  (cytosol)
   Genes: elb:VO54_03794

28. Trans Oct-2-Enoyl-[Acp] Reductase, EC 1.3.1.9, 2.3.1.86
   NAD + Octanoyl-ACP <=> (2E)-Octenoyl-[acp] + NADH + H+  (cytosol)
   Genes: egm:AYC65_10835 or ego:BBD34_04120

29. Fatty-Acid Synthase, EC 2.3.1.85, 2.3.1.86, 4.2.1.58
   (R)-3-Hydroxyoctanoyl-[acyl-carrier protein] <=> H2O + (2E)-Octenoyl-[acp]  (cytosol)
   Genes: elb:VO54_03794

30. 2enoyl-acp reductase (c10:0), EC 1.3.1.9, 2.3.1.86
   NAD + Decanoyl-ACP <=> (2E)-Decenoyl-[acp] + NADH + 2 H+  (cytosol)
   Genes: egm:AYC65_10835 or ego:BBD34_04120

31. Fatty-Acid Synthase, EC 2.3.1.85, 2.3.1.86, 4.2.1.58
   (R)-3-Hydroxydecanoyl-[acyl-carrier protein] <=> H2O + H+ + (2E)-Decenoyl-[acp]  (cytosol)
   Genes: elb:VO54_03794

32. Trans Hex-2-Enoyl-[Acp]-Reductase, EC 1.3.1.9, 2.3.1.86
   NAD + Hexanoyl-ACP <=> (2E)-Hexenoyl-[acp] + NADH + H+  (cytosol)
   Genes: egm:AYC65_10835 or ego:BBD34_04120

33. Fatty-Acid Synthase, EC 2.3.1.85, 2.3.1.86, 4.2.1.58
   D-3-Hydroxyhexanoyl-[acp] <=> H2O + (2E)-Hexenoyl-[acp]  (cytosol)
   Genes: elb:VO54_03794

Subsystem: Fatty acid biosynthesis